Isopentenyl diphosphate biosynthesis via DXP pathway in Streptomyces paromomycinus

Class: Isoprenoid biosynthesis. Proteins placed by automatic annotation (unreviewed entries).

Sub-pathway: isopentenyl diphosphate from 1-deoxy-D-xylulose 5-phosphate
Step 1 of 6: 1-deoxy-D-xylulose-5-phosphate reductoisomerase (EC 1.1.1.267). Genes: dxr_1 (GKJPGBOP_01584, A0A401VY00), dxr_2 (GKJPGBOP_02317, A0A401VZZ0)
  2-C-methyl-D-erythritol 4-phosphate + NADP(+) = 1-deoxy-D-xylulose 5-phosphate + NADPH + H(+) [RHEA:13717]
Step 2 of 6: 2-C-methyl-D-erythritol 4-phosphate cytidylyltransferase (EC 2.7.7.60). Genes: ispD (GKJPGBOP_03456, A0A401W363)
  2-C-methyl-D-erythritol 4-phosphate + CTP + H(+) = 4-CDP-2-C-methyl-D-erythritol + diphosphate [RHEA:13429]
Step 3 of 6: 4-(cytidine 5'-diphospho)-2-C-methyl-D-erythritol kinase (EC 2.7.1.148). Genes: ispE_1 (GKJPGBOP_01585, A0A401VXX9), ispE_2 (GKJPGBOP_04968, A0A401W7D9)
  4-CDP-2-C-methyl-D-erythritol + ATP = 4-CDP-2-C-methyl-D-erythritol 2-phosphate + ADP + H(+) [RHEA:18437]
Step 4 of 6: 2-C-methyl-D-erythritol 2,4-cyclodiphosphate synthase (EC 4.6.1.12). Genes: ispF (GKJPGBOP_03455, A0A401W387)
  4-CDP-2-C-methyl-D-erythritol 2-phosphate = 2-C-methyl-D-erythritol 2,4-cyclic diphosphate + CMP [RHEA:23864]
Step 5 of 6: (E)-4-hydroxy-3-methylbut-2-enyl-diphosphate synthase (flavodoxin) (EC 1.17.7.3). Genes: ispG2_1 (GKJPGBOP_01062, A0A401VWH6), gcpE (GKJPGBOP_01576, A0A401VXV8), ispG2_2 (GKJPGBOP_02315, A0A401W034)
  (2E)-4-hydroxy-3-methylbut-2-enyl diphosphate + oxidized [flavodoxin] + H2O + 2 H(+) = 2-C-methyl-D-erythritol 2,4-cyclic diphosphate + reduced [flavodoxin] [RHEA:43604]
Step 6 of 6: 4-hydroxy-3-methylbut-2-enyl diphosphate reductase (EC 1.17.7.4). Genes: ispH_2 (GKJPGBOP_02979, A0A401W1U8)
  isopentenyl diphosphate + 2 oxidized [2Fe-2S]-[ferredoxin] + H2O = (2E)-4-hydroxy-3-methylbut-2-enyl diphosphate + 2 reduced [2Fe-2S]-[ferredoxin] + 2 H(+) [RHEA:24488]
  dimethylallyl diphosphate + 2 oxidized [2Fe-2S]-[ferredoxin] + H2O = (2E)-4-hydroxy-3-methylbut-2-enyl diphosphate + 2 reduced [2Fe-2S]-[ferredoxin] + 2 H(+) [RHEA:24825]
Step 6 of 6: 4-hydroxy-3-methylbut-2-enyl diphosphate reductase (EC 1.17.7.4). Genes: ispH_1 (GKJPGBOP_01574, A0A401VXY9)
  dimethylallyl diphosphate + 2 oxidized [2Fe-2S]-[ferredoxin] + H2O = (2E)-4-hydroxy-3-methylbut-2-enyl diphosphate + 2 reduced [2Fe-2S]-[ferredoxin] + 2 H(+) [RHEA:24825]
  isopentenyl diphosphate + 2 oxidized [2Fe-2S]-[ferredoxin] + H2O = (2E)-4-hydroxy-3-methylbut-2-enyl diphosphate + 2 reduced [2Fe-2S]-[ferredoxin] + 2 H(+) [RHEA:24488]
